Tyrosine metabolism in Diplocloster agilis
Subsystem of 2850323.3 (emmamglass/ProbioticsAndWomensHealth), a genome-scale metabolic model of Diplocloster agilis. It holds 4 reactions and 12 genes.
The model file names no subsystems; reactions are grouped by the subsystem or pathway that their identifiers have in BiGG, VMH, KEGG or MetaCyc, so a group may be only a fragment of its pathway.
The model names genes by KEGG entries, such as txy:Thexy_1717. These are probably homologs, not this organism's own genes.

1. 3-(4-Hydroxyphenyl)pyruvate keto-enol-isomerase (rxn02397_c), EC 5.3.2.1
   p-hydroxyphenylpyruvate => 4-Hydroxy-enol-phenylpyruvate  (cytosol)
   Genes: txy:Thexy_1717 or magq:MGMAQ_1296

2. 3,4-Dihydroxyphenylglycolaldehyde Reductase (rxn38318_c), EC 1.1.1.1
   3,4-Dihydroxymandelaldehyde + NADH + H+ <=> 3,4-Dihydroxyphenylethyleneglycol + NAD  (cytosol)
   Genes: pasa:BAOM_1155 or fsu:Fisuc_1458 or sth:STH2049 or csh:Closa_4287 or bpw:WESB_2104 or abut:Ami103574_05030 or bfr:BF1290 or sbu:SpiBuddy_2716

3. rxn01203 (rxn01203_c), EC 4.1.2.-
   Pyruvate + 4-Oxobutanoate <=> 2,4-Dihydroxyhept-2-enedioate  (cytosol)
   Genes: obj:EIO64_08670

4. 3,4-Dihydroxyphenylacetate:oxygen 2,3-oxidoreductase (decyclizing) (rxn02366_c), EC 1.13.11.15
   Homoprotocatechuate + O2 => 5-Carboxymethyl-2-hydroxymuconic semialdehyde + H+  (cytosol)
   Genes: salq:SYNTR_2221

Genes: txy:Thexy_1717, magq:MGMAQ_1296, pasa:BAOM_1155, fsu:Fisuc_1458, sth:STH2049, csh:Closa_4287, bpw:WESB_2104, abut:Ami103574_05030, bfr:BF1290, sbu:SpiBuddy_2716, obj:EIO64_08670, salq:SYNTR_2221